Butanoate metabolism - Syntrophotalea acetylenivorans
KEGG pathway pef00650
Organism: Syntrophotalea acetylenivorans (Prokaryotes > Bacteria > Thermodesulfobacteriota > Syntrophotalea)
Projected from a reference pathway through KEGG orthologs, so not all of it need apply to this organism.
Class: Metabolism > Carbohydrate metabolism

## Reactions
  Acetyl-CoA <=> Acetoacetyl-CoA. 2 Acetyl-CoA <=> CoA + Acetoacetyl-CoA (R00238, EC 2.3.1.9). Catalysed by acetyl-CoA C-acetyltransferase: A7E78_06395.
  Succinate <=> Fumarate. Quinone + Succinate <=> Hydroquinone + Fumarate (R02164, EC 1.3.5.1). Catalysed by succinate dehydrogenase flavoprotein subunit: sdhA (A7E78_11370); succinate dehydrogenase iron-sulfur subunit: A7E78_11365; succinate dehydrogenase cytochrome b subunit: A7E78_11375.
  Pyruvate => (S)-2-Acetolactate. (S)-2-Acetolactate + CO2 <=> 2 Pyruvate (R00226, EC 2.2.1.6). Catalysed by acetolactate synthase I/II/III large subunit: A7E78_04915; acetolactate synthase I/III small subunit: A7E78_04910.
  Pyruvate => Acetyl-CoA. 2 Reduced ferredoxin + Acetyl-CoA + CO2 + 2 H+ <=> 2 Oxidized ferredoxin + Pyruvate + CoA (R01196, EC 1.2.7.1, 1.2.7.11). Catalysed by 2-oxoglutarate/2-oxoacid ferredoxin oxidoreductase subunit alpha: A7E78_03160, A7E78_05920; 2-oxoglutarate/2-oxoacid ferredoxin oxidoreductase subunit beta: A7E78_03155, A7E78_05925; pyruvate-ferredoxin/flavodoxin oxidoreductase: A7E78_08550.
  Butanal => Butanoyl-CoA. Butanal + CoA + NAD+ <=> Butanoyl-CoA + NADH + H+ (R01172, EC 1.2.1.10). Catalysed by acetaldehyde dehydrogenase / alcohol dehydrogenase: A7E78_00085, A7E78_06310, A7E78_09575, A7E78_10920.

## Compounds on the reference map, across all species
Pyruvate; Acetyl-CoA; L-Glutamate; 2-Oxoglutarate; Succinate; Succinyl-CoA; Fumarate; Methanol; Butanoyl-CoA; Acetoacetate; Acetone; Succinate semialdehyde; Butanoic acid; Acetoacetyl-CoA; 4-Aminobutanoate; (S)-3-Hydroxy-3-methylglutaryl-CoA; (R)-Malate; Diacetyl; (R)-Acetoin; Crotonoyl-CoA; 4-Hydroxybutanoic acid; (R)-3-Hydroxybutanoate; (S)-3-Hydroxybutanoyl-CoA; Maleic acid; Butanal; (S)-Acetoin; Propan-2-ol; Vinylacetyl-CoA; Glutaconyl-1-CoA; Butanoylphosphate; 2-Hydroxyglutarate; (R,R)-Butane-2,3-diol; (S,S)-Butane-2,3-diol; 2-Hydroxyglutaryl-CoA; (R)-3-Hydroxybutanoyl-CoA; (R)-3-((R)-3-Hydroxybutanoyloxy)butanoate; (S)-2-Acetolactate; 1-Butanol; Poly-beta-hydroxybutyrate; 3-Butynoate; 3-Butyn-1-al; 3-Butyn-1-ol; 4-Hydroxybutyryl-CoA; Methyl acetate; meso-2,3-Butanediol; Propane; Butane

## Related pathways
  Glycolysis / Gluconeogenesis; Citrate cycle (TCA cycle); Alanine, aspartate and glutamate metabolism; Arginine and proline metabolism; Pyruvate metabolism; Vitamin B6 metabolism
